Aromatic amino acid biosynthesis in Natronobacterium gregoryi SP2

Genome GCF_000230715.2 (Euryarchaeota); 15 of 23 orthologous groups present.

- AroD, 3-dehydroquinate dehydratase (COG0710; EC 4.2.1.10): NATGR_RS05035 (WP_005581638.1, 222 aa)
- AroE, Shikimate 5-dehydrogenase (COG0169; EC 1.1.1.25): NATGR_RS04580 (WP_005581161.1, 270 aa)
- AroK2, Archaeal shikimate kinase (COG1685; EC 2.7.1.71): NATGR_RS17245 (WP_005575935.1, 292 aa)
- AroA, 5-enolpyruvylshikimate-3-phosphate synthase (COG0128; EC 2.5.1.19): NATGR_RS18040 (WP_015233904.1, 431 aa)
- AroC, Chorismate synthase (COG0082; EC 4.2.3.5): NATGR_RS18030 (WP_005580319.1, 383 aa)
- PheA, Chorismate mutase (COG1605; EC 5.4.99.5): NATGR_RS17240 (WP_005575937.1, 106 aa)
- PheA2, Prephenate dehydratase (COG0077; EC 4.2.1.51): NATGR_RS06750 (WP_005577123.1, 272 aa)
- TyrA, Prephenate dehydrogenase (COG0287; EC 1.3.1.12): NATGR_RS01100 (WP_005580037.1, 252 aa)
- TrpE, Anthranilate/para-aminobenzoate synthases component I (COG0147): NATGR_RS04570 (WP_005581163.1, 525 aa), NATGR_RS18240 (WP_005575982.1, 586 aa)
- PabA, Anthranilate/para-aminobenzoate synthase component II (glutamine amidotransferase) (COG0512): NATGR_RS04565 (WP_005581164.1, 213 aa), NATGR_RS18245 (WP_005575984.1, 205 aa)
- TrpD, Anthranilate phosphoribosyltransferase glycosyltransferase domain (COG0547; EC 2.4.2.18): NATGR_RS18230 (WP_005575978.1, 336 aa)
- TrpF, Phosphoribosylanthranilate isomerase (COG0135; EC 5.3.1.24): NATGR_RS18235 (WP_005575980.1, 220 aa)
- TrpC, Indole-3-glycerol phosphate synthase (COG0134; EC 4.1.1.48): NATGR_RS03665 (WP_005581407.1, 261 aa)
- TrpA, Tryptophan synthase alpha chain (COG0159; EC 4.2.1.20): NATGR_RS03655 (WP_005581410.1, 303 aa)
- TrpB, Tryptophan synthase beta chain (COG0133; EC 4.2.1.20): NATGR_RS03660 (WP_005581409.1, 422 aa), NATGR_RS13155 (WP_005580500.1, 388 aa)
Not found in this genome: AroGA (COG2876), AroG1 (COG0722), AroG2 (COG3200), AroB (COG0337), AroQ (COG0757), AroK (COG0703), AroH (COG4401), TrpB2 (COG1350)
